IMP biosynthesis via de novo pathway in Pseudodesulfovibrio senegalensis

Class: Purine metabolism. Proteins placed by automatic annotation (unreviewed entries).

Sub-pathway: N(1)-(5-phospho-D-ribosyl)glycinamide from 5-phospho-alpha-D-ribose 1-diphosphate
Step 1 of 2: amidophosphoribosyltransferase (EC 2.4.2.14). Genes: purF (F8A88_03935, A0A6N6N7N2)
  5-phospho-beta-D-ribosylamine + L-glutamate + diphosphate = 5-phospho-alpha-D-ribose 1-diphosphate + L-glutamine + H2O [RHEA:14905]
Step 2 of 2: phosphoribosylamine--glycine ligase (EC 6.3.4.13). Genes: purD (F8A88_09960, A0A6N6N2M0)
  5-phospho-beta-D-ribosylamine + glycine + ATP = N(1)-(5-phospho-beta-D-ribosyl)glycinamide + ADP + phosphate + H(+) [RHEA:17453]

Sub-pathway: N(2)-formyl-N(1)-(5-phospho-D-ribosyl)glycinamide from N(1)-(5-phospho-D-ribosyl)glycinamide (10-formyl THF route)
Step 1 of 1: phosphoribosylglycinamide formyltransferase 1 (EC 2.1.2.2). Genes: purN (F8A88_01440, A0A6N6N4H0)
  N(1)-(5-phospho-beta-D-ribosyl)glycinamide + (6R)-10-formyltetrahydrofolate = N(2)-formyl-N(1)-(5-phospho-beta-D-ribosyl)glycinamide + (6S)-5,6,7,8-tetrahydrofolate + H(+) [RHEA:15053]

Sub-pathway: 5-amino-1-(5-phospho-D-ribosyl)imidazole from N(2)-formyl-N(1)-(5-phospho-D-ribosyl)glycinamide
Step 1 of 2: phosphoribosylformylglycinamidine synthase (EC 6.3.5.3). Genes: purL (F8A88_00135, A0A6N6N461)
  N(2)-formyl-N(1)-(5-phospho-beta-D-ribosyl)glycinamide + L-glutamine + ATP + H2O = 2-formamido-N(1)-(5-O-phospho-beta-D-ribosyl)acetamidine + L-glutamate + ADP + phosphate + H(+) [RHEA:17129]
Step 2 of 2: phosphoribosylformylglycinamidine cyclo-ligase (EC 6.3.3.1). Genes: purM (F8A88_06960, A0A6N6N4P8)
  2-formamido-N(1)-(5-O-phospho-beta-D-ribosyl)acetamidine + ATP = 5-amino-1-(5-phospho-beta-D-ribosyl)imidazole + ADP + phosphate + H(+) [RHEA:23032]

Sub-pathway: 5-amino-1-(5-phospho-D-ribosyl)imidazole-4-carboxylate from 5-amino-1-(5-phospho-D-ribosyl)imidazole (N5-CAIR route)
Step 2 of 2: 5-(carboxyamino)imidazole ribonucleotide mutase (EC 5.4.99.18). Genes: purE (F8A88_09955, A0A6N6N2U6)
  5-carboxyamino-1-(5-phospho-D-ribosyl)imidazole + H(+) = 5-amino-1-(5-phospho-D-ribosyl)imidazole-4-carboxylate [RHEA:13193]

Sub-pathway: 5-amino-1-(5-phospho-D-ribosyl)imidazole-4-carboxamide from 5-amino-1-(5-phospho-D-ribosyl)imidazole-4-carboxylate
Step 1 of 2: phosphoribosylaminoimidazolesuccinocarboxamide synthase (EC 6.3.2.6). Genes: purC (F8A88_04105, A0A6N6N6C3)
  5-amino-1-(5-phospho-D-ribosyl)imidazole-4-carboxylate + L-aspartate + ATP = (2S)-2-[5-amino-1-(5-phospho-beta-D-ribosyl)imidazole-4-carboxamido]succinate + ADP + phosphate + 2 H(+) [RHEA:22628]
Step 2 of 2: adenylosuccinate lyase (EC 4.3.2.2). Genes: F8A88_01165 (A0A6N6N5Z9)
  N(6)-(1,2-dicarboxyethyl)-AMP = fumarate + AMP [RHEA:16853]
  (2S)-2-[5-amino-1-(5-phospho-beta-D-ribosyl)imidazole-4-carboxamido]succinate = 5-amino-1-(5-phospho-beta-D-ribosyl)imidazole-4-carboxamide + fumarate [RHEA:23920]

Sub-pathway: formate from 10-formyl-5,6,7,8-tetrahydrofolate
Step 1 of 1: formyltetrahydrofolate deformylase (EC 3.5.1.10). Genes: purU (F8A88_07410, A0A6N6N5D9)
  (6R)-10-formyltetrahydrofolate + H2O = (6S)-5,6,7,8-tetrahydrofolate + formate + H(+) [RHEA:19833]
